# Sulfur metabolism - Mesoplasma coleopterae
KEGG pathway mcol00920
Organism: Mesoplasma coleopterae (Prokaryotes > Bacteria > Mycoplasmatota > Mesoplasma)
Genes are placed on KEGG's reference pathway by orthology. The organism may not use every step.
Only part of this genome's gene assignments is listed here.
Class: Metabolism > Energy metabolism

Reactions
  3'-Phosphoadenylyl sulfate => Adenylyl sulfate. 3'-Phosphoadenylyl sulfate + H2O <=> Adenylyl sulfate + Orthophosphate (R00508, EC 3.1.3.7). Catalysed by bifunctional oligoribonuclease and PAP phosphatase NrnA: nrnA (MCOLE_v1c05080).
